EMBL GEMs Thermoanaerobacter wiegelii Rt8 B1: Transport, Outer Membrane Porin
Organism: Thermoanaerobacter wiegelii Rt8 B1
50 reactions and 2 genes.
The model file names no subsystems; reactions are grouped by the subsystem or pathway that their identifiers have in BiGG, VMH, KEGG or MetaCyc, so a group may be only a fragment of its pathway.

1. LalaDgluMdap (tripeptide) transport via diffusion (extracellular to periplasm) (3PEPTtex)
   L-alanine-D-glutamate-meso-2,6-diaminoheptanedioate [extracellular space] <-> L-alanine-D-glutamate-meso-2,6-diaminoheptanedioate [periplasm]

2. N-Acetyl-D-glucosamine transport via diffusion (extracellular to periplasm) (ACGAtex)
   N-Acetyl-D-glucosamine [extracellular space] <-> N-Acetyl-D-glucosamine [periplasm]

3. Acetate transport via diffusion (extracellular to periplasm) (ACtex)
   Acetate [extracellular space] <-> Acetate [periplasm]
   Genes: WP_014062403.1

4. Adenine transport via diffusion (extracellular to periplasm) (ADEtex)
   Adenine [extracellular space] <-> Adenine [periplasm]

5. D-alanyl-D-alanine (DalaDala) transport via diffusion (extracellular to periplasm) (ALAALAtex)
   D-Alanyl-D-alanine [extracellular space] <-> D-Alanyl-D-alanine [periplasm]

6. GlcNAc-anhMurNAc transport via diffusion (extracellular to periplasm) (ANHGMtex)
   N-Acetyl-D-glucosamine(anhydrous)N-Acetylmuramic acid [extracellular space] <-> N-Acetyl-D-glucosamine(anhydrous)N-Acetylmuramic acid [periplasm]

7. Arsenite transport via diffusion (extracellular to periplasm) (ASO3tex)
   Arsenite [extracellular space] <-> Arsenite [periplasm]

8. Butyrate transport via diffusion (extracellular to periplasm) (BUTtex)
   Butyrate (n-C4:0) [extracellular space] <-> Butyrate (n-C4:0) [periplasm]
   Genes: WP_014062403.1

9. Calcium (Ca+2) transport via diffusion (extracellular to periplasm) (CA2tex), EC 3.6.3.8
   Calcium [extracellular space] <-> Calcium [periplasm]
   Genes: WP_014062403.1

10. Cadmium (Cd+2) transport via diffusion (extracellular to periplasm) (CD2tex)
   Cadmium [extracellular space] <-> Cadmium [periplasm]
   Genes: WP_014062403.1

11. Chloride (Cl-1) transport via diffusion (extracellular to periplasm) (CLtex)
   Chloride [extracellular space] <-> Chloride [periplasm]
   Genes: WP_014062403.1

12. CO2 transport via diffusion (extracellular to periplasm) (CO2tex)
   CO2 [extracellular space] <-> CO2 [periplasm]
   Genes: WP_014062403.1

13. Cobalt (Co+2) transport via diffusion (extracellular to periplasm) (COBALT2tex)
   Co2+ [extracellular space] <-> Co2+ [periplasm]
   Genes: WP_014062403.1

14. Copper (Cu+2) transport via diffusion (extracellular to periplasm) (CU2tex)
   Cu2+ [extracellular space] <-> Cu2+ [periplasm]
   Genes: WP_014062403.1

15. D-Alanine transport via diffusion (extracellular to periplasm) (DALAtex)
   D-Alanine [extracellular space] <-> D-Alanine [periplasm]

16. Ethanol transport via diffusion (extracellular to periplasm) (ETOHtex)
   Ethanol [extracellular space] <-> Ethanol [periplasm]
   Genes: WP_014062403.1

17. Iron (II) transport via diffusion (extracellular to periplasm) (FE2tex)
   Fe2+ [extracellular space] <-> Fe2+ [periplasm]
   Genes: WP_014062403.1

18. Iron (III) transport via diffusion (extracellular to periplasm) (FE3tex)
   Fe3+ [extracellular space] <-> Fe3+ [periplasm]
   Genes: WP_014062403.1

19. Formate transport via diffusion (extracellular to periplasm) (FORtex)
   Formate [extracellular space] <-> Formate [periplasm]
   Genes: WP_014062403.1

20. D-fructose transport via diffusion (extracellular to periplasm) (FRUtex)
   D-Fructose [extracellular space] <-> D-Fructose [periplasm]

21. D-gluconate transport via diffusion (extracellular to periplasm) (GLCNtex)
   D-Gluconate [extracellular space] <-> D-Gluconate [periplasm]

22. Glucose transport via diffusion (extracellular to periplasm) (GLCtex)
   D-Glucose [extracellular space] <-> D-Glucose [periplasm]

23. D-glucuronat transport via diffusion (extracellular to periplasm) (GLCURtex)
   D-Glucuronate [extracellular space] <-> D-Glucuronate [periplasm]
   Genes: WP_014062403.1

24. Glycerol transport via diffusion (extracellular to periplasm) (GLYCtex)
   Glycerol [extracellular space] <-> Glycerol [periplasm]
   Genes: WP_014062403.1

25. H2O transport via diffusion (extracellular to periplasm) (H2Otex)
   H2O [extracellular space] <-> H2O [periplasm]
   Genes: WP_014062403.1 or WP_014062538.1 (can also be spontaneous)

26. H2s transport via diffusion (extracellular to periplasm) (H2Stex)
   Hydrogen sulfide [extracellular space] <-> Hydrogen sulfide [periplasm]

27. Hydrogen transport via diffusion (extracellular to periplasm) (H2tex)
   H2 [extracellular space] <-> H2 [periplasm]
   Genes: WP_014062403.1

28. Proton transport via diffusion (extracellular to periplasm) (Htex)
   H+ [extracellular space] <-> H+ [periplasm]
   Genes: WP_014062403.1

29. Hypoxanthine transport via diffusion (extracellular to periplasm) (HYXNtex)
   Hypoxanthine [extracellular space] <-> Hypoxanthine [periplasm]
   Genes: WP_014062403.1

30. L-isoleucine transport via diffusion (extracellular to periplasm) (ILEtex)
   L-Isoleucine [extracellular space] <-> L-Isoleucine [periplasm]
   Genes: WP_014062403.1

31. L-leucine transport via diffusion (extracellular to periplasm) (LEUtex)
   L-Leucine [extracellular space] <-> L-Leucine [periplasm]
   Genes: WP_014062403.1

32. Methanol transport via diffusion (extracellular to periplasm) (MEOHtex)
   Methanol [extracellular space] <-> Methanol [periplasm]
   Genes: WP_014062403.1

33. Magnesium (Mg+2) transport via diffusion (extracellular to periplasm) (MG2tex)
   Magnesium [extracellular space] <-> Magnesium [periplasm]
   Genes: WP_014062403.1

34. Manganese (Mn+2) transport via diffusion (extracellular to periplasm) (MNtex)
   Mn2+ [extracellular space] <-> Mn2+ [periplasm]
   Genes: WP_014062403.1

35. Molybdate transport via diffusion (extracellular to periplasm) (MOBDtex)
   Molybdate [extracellular space] <-> Molybdate [periplasm]
   Genes: WP_014062403.1

36. Sodium transport via diffusion (extracellular to periplasm) (NAtex)
   Sodium [extracellular space] <-> Sodium [periplasm]
   Genes: WP_014062403.1

37. Ammonia transport via diffusion (extracellular to periplasm) (NH4tex)
   Ammonium [extracellular space] <-> Ammonium [periplasm]
   Genes: WP_014062403.1 (can also be spontaneous)

38. Nickel transport via diffusion (extracellular to periplasm) (NI2tex)
   Nickel [extracellular space] <-> Nickel [periplasm]
   Genes: WP_014062403.1

39. Nitrite transport via diffusion (extracellular to periplasm) (NO2tex)
   Nitrite [extracellular space] <-> Nitrite [periplasm]
   Genes: WP_014062403.1

40. Nitrate transport via diffusion (extracellular to periplasm) (NO3tex)
   Nitrate [extracellular space] <-> Nitrate [periplasm]
   Genes: WP_014062403.1

41. Phosphate transport via diffusion (extracellular to periplasm) (PItex)
   Phosphate [extracellular space] <-> Phosphate [periplasm]
   Genes: WP_014062403.1

42. Propionate transport via diffusion (PPAtex)
   Propionate (n-C3:0) [extracellular space] <-> Propionate (n-C3:0) [periplasm]
   Genes: WP_014062403.1

43. Pyruvate transport via diffusion (extracellular to periplasm) (PYRtex)
   Pyruvate [extracellular space] <-> Pyruvate [periplasm]
   Genes: WP_014062403.1

44. Raffinose transport transport via diffusion extracellular to periplasm (RAFFtex)
   Raffinose [extracellular space] <-> Raffinose [periplasm]

45. Ribose transport via diffusion (extracellular to periplasm) (RIBtex)
   D-Ribose [extracellular space] <-> D-Ribose [periplasm]

46. Sulfite transport via diffusion (extracellular to periplasm) (SO3tex)
   Sulfite [extracellular space] <-> Sulfite [periplasm]
   Genes: WP_014062403.1

47. Sulfate transport via diffusion (extracellular to periplasm) (SO4tex)
   Sulfate [extracellular space] <-> Sulfate [periplasm]
   Genes: WP_014062403.1

48. Uracil transport via diffusion (extracellular to periplasm) (URAtex)
   Uracil [extracellular space] <-> Uracil [periplasm]

49. L-valine transport via diffusion (extracellular to periplasm) (VALtex)
   L-Valine [extracellular space] <-> L-Valine [periplasm]
   Genes: WP_014062403.1

50. Zinc (Zn+2) transport via diffusion (extracellular to periplasm) (Zn2tex)
   Zinc [extracellular space] <-> Zinc [periplasm]
   Genes: WP_014062403.1